Pathway: Mannose type O-glycan biosynthesis - Drosophila melanogaster (fruit fly)
KEGG pathway dme00515
Organism: Drosophila melanogaster (fruit fly) (Eukaryotes > Animals > Insects > Diptera)
Derived from the reference map by orthology, which does not show that the pathway is active here.
Class: Metabolism > Glycan biosynthesis and metabolism

Biosynthesis of mammalian O-mannosyl glycans is initiated by the transfer of mannose from mannose-P-Dol to serine or threonine residue, followed by extensions with N-acetylglucosamine (GlcNAc) and galactose (Gal) to generate core M1, M2 and M3 glycans. Core M1 and M2 glycans can then be further attached by fucose residues, sialic acid terminals and sulfatded glucuroinc acid terminals. Core M3 glycan is involved in the synthesis of alpha-dystroglycan, a heavily glycosylated protein found in muscle and brain tissues. Core M3 glycan contains a tandem repeat of ribitol 5-phosphate (Rbo5P) and -alpha3-GlcA-beta3-Xyl- repeating structures. Defects of genes encoding core glycans and modified core M3 glycans are associated with various congenital diseases, such as muscular dystrophies caused by reduced O-mannosylation of alpha-dystroglycan in skeletal muscles.

Reactions:
* Dolichyl phosphate D-mannose + [Protein]-L-serine => (Man)1 (Ser/Thr)1. Dolichyl phosphate D-mannose + [Protein]-L-serine <=> Dolichyl phosphate + G13027 (R07620, EC 2.4.1.109). Catalysed by dolichyl-phosphate-mannose-protein mannosyltransferase: tw (Dmel_CG12311), rt (Dmel_CG6097).
* (GalNAc)1 (GlcNAc)1 (Man)1 (Rib-ol)1 (P)2 (Ser/Thr)1 => (GalNAc)1 (GlcNAc)1 (Man)1 (Rib-ol)2 (P)3 (Ser/Thr)1. G13093 + CDP-ribitol <=> G13094 + CMP (R12295, EC 2.7.8.-). Catalysed by fukutin-related protein: CG15651 (Dmel_CG15651).
* (GalNAc)1 (GlcNAc)1 (Man)1 (Rib-ol)2 (Xyl)1 (P)3 (Ser/Thr)1 => (GalNAc)1 (GlcA)1 (GlcNAc)1 (Man)1 (Rib-ol)2 (Xyl)1 (P)3 (Ser/Thr)1. G13095 + UDP-D-glucuronate <=> G13096 + UDP (R12296, EC 2.4.1.-). Catalysed by beta-1,4-glucuronyltransferase 1: CG3253 (Dmel_CG3253).

Compounds on the reference map, across all species:
CTP; CDP-ribitol; D-Ribitol 5-phosphate; [Protein]-L-serine; Dolichyl phosphate D-mannose; (GlcNAc)1 (Man)1 (Ser/Thr)1; (Man)1 (Ser/Thr)1; (GlcNAc)2 (Man)1 (Ser/Thr)1; (Gal)1 (GlcA)1 (GlcNAc)1 (Man)1 (Ser/Thr)1; (Gal)2 (GlcA)1 (GlcNAc)2 (Man)1 (Ser/Thr)1; O-Mannose core M1; (Gal)1 (GlcNAc)1 (Man)1 (Neu5Ac)1 (Ser/Thr)1; O-Mannose core M2; (GlcNAc)1 (Man)1 (Ser/Thr)1; (Gal)1 (GlcA)1 (GlcNAc)1 (Man)1 (S)1 (Ser/Thr)1; (Gal)2 (GlcA)1 (GlcNAc)2 (Man)1 (S)1 (Ser/Thr)1; (Gal)2 (GlcNAc)2 (Man)1 (Neu5Ac)2 (Ser/Thr)1; O-mannose core M3; Phospho-core M3; (GalNAc)1 (GlcNAc)1 (Man)1 (Rib-ol)1 (P)2 (Ser/Thr)1; (GalNAc)1 (GlcNAc)1 (Man)1 (Rib-ol)2 (P)3 (Ser/Thr)1; (GalNAc)1 (GlcNAc)1 (Man)1 (Rib-ol)2 (Xyl)1 (P)3 (Ser/Thr)1; (GalNAc)1 (GlcA)1 (GlcNAc)1 (Man)1 (Rib-ol)2 (Xyl)1 (P)3 (Ser/Thr)1; (GalNAc)1 (GlcA)1 (GlcNAc)1 (Man)1 (Rib-ol)2 (Xyl)2 (P)3 (Ser/Thr)1; (GalNAc)1 (GlcA)2 (GlcNAc)1 (Man)1 (Rib-ol)2 (Xyl)2 (P)3 (Ser/Thr)1; (GalNAc)1 (GlcA)2 (GlcNAc)1 (Man)1 (Rib-ol)2 (Xyl)2 (*)1 (P)3 (Ser/Thr)1; (Gal)1 (GlcNAc)1 (LFuc)1 (Man)1 (Ser/Thr)1

Related pathways:
* N-Glycan biosynthesis

References:
* Praissman JL and Wells L. Mammalian O-mannosylation pathway: glycan structures, enzymes, and protein substrates. Biochemistry 53:3066-78 (2014) doi:10.1021/bi500153y
* Stalnaker SH et al. Mammalian O-mannosylation: unsolved questions of structure/function. Curr Opin Struct Biol 21:603-9 (2011) doi:10.1016/j.sbi.2011.09.001
* Kanagawa M et al. Identification of a Post-translational Modification with Ribitol-Phosphate and Its Defect in Muscular Dystrophy. Cell Rep 14:2209-23 (2016) doi:10.1016/j.celrep.2016.02.017
* Manya H et al. The Muscular Dystrophy Gene TMEM5 Encodes a Ribitol beta1,4-Xylosyltransferase Required for the Functional Glycosylation of Dystroglycan. J Biol Chem 291:24618-24627 (2016) doi:10.1074/jbc.M116.751917
